GDP-alpha-D-mannose biosynthesis in Metschnikowia aff. pulcherrima

Class: Nucleotide-sugar biosynthesis. Proteins placed by automatic annotation (unreviewed entries).

Sub-pathway: alpha-D-mannose 1-phosphate from D-fructose 6-phosphate
Step 1 of 2: mannose-6-phosphate isomerase (EC 5.3.1.8). Genes: MPUL0A03170 (METSCH_A03170, A0A4P6XDU1)
  D-mannose 6-phosphate = D-fructose 6-phosphate [RHEA:12356]
Step 2 of 2: phosphomannomutase (EC 5.4.2.8). Genes: MPUL0D06290 (METSCH_D06290, A0A4V1AEK7)
  alpha-D-mannose 1-phosphate = D-mannose 6-phosphate [RHEA:11140]
